# C5-Branched dibasic acid metabolism - Flavobacterium sp. GSB-24
KEGG pathway flf00660
Organism: Flavobacterium sp. GSB-24 (Prokaryotes > Bacteria > Bacteroidota > Flavobacterium)
Projected from a reference pathway through KEGG orthologs, so not all of it need apply to this organism.
Only part of this genome's gene assignments is listed here.
Class: Metabolism > Carbohydrate metabolism

Isoleucine biosynthesis, pyruvate => 2-oxobutanoate (module M00535, complete in this genome):
Step 1: Pyruvate => (R)-2-Methylmalate. Reaction R07399.
Step 2: (R)-2-Methylmalate <=> 2-Methylmaleate. (R)-2-Methylmalate <=> 2-Methylmaleate + H2O (R03896, EC 4.2.1.35). Catalysed by 3-isopropylmalate/(R)-2-methylmalate dehydratase large subunit: leuC (FLGSB24_11630).
Step 3: 2-Methylmaleate <=> D-erythro-3-Methylmalate. 2-Methylmaleate + H2O <=> D-erythro-3-Methylmalate (R03898, EC 4.2.1.35). Catalysed by 3-isopropylmalate/(R)-2-methylmalate dehydratase large subunit: leuC.
Step 4: D-erythro-3-Methylmalate <=> 2-Oxobutanoate. 2-Oxobutanoate + CO2 + NADH + H+ <=> D-erythro-3-Methylmalate + NAD+ (R00994, EC 1.1.1.85). Catalysed by 3-isopropylmalate dehydrogenase: leuB_1 (FLGSB24_11600), leuB_2 (FLGSB24_31630).

Further reactions:
- Pyruvate => (S)-2-Acetolactate. (S)-2-Acetolactate + CO2 <=> 2 Pyruvate (R00226, EC 2.2.1.6). Catalysed by acetolactate synthase I/II/III large subunit: ilvB (FLGSB24_31650).
- Itaconate <=> Itaconyl-CoA. ATP + Itaconate + CoA <=> ADP + Orthophosphate + Itaconyl-CoA (R02404, EC 6.2.1.5). Catalysed by succinyl-CoA synthetase alpha subunit: sucD (FLGSB24_31320); succinyl-CoA synthetase beta subunit: sucC (FLGSB24_20310).

Modules complete in this genome:
- Isoleucine biosynthesis, pyruvate => 2-oxobutanoate (M00535)
